Organism: Rattus norvegicus (translated from human by orthology)
Modification: phosphorylation
Evidence: text mining, prediction, high-throughput screens or automatic expansion of pathway diagrams; not curated as such by hand; the effect may be indirect

Proteins and sites reported downstream:
- Rps6: Ser236 [REACH; PMID 33780466]

Upstream protein: Cd200r1l